A KEGG organism pathway
Organism: Serratia nematodiphila (Prokaryotes > Bacteria > Enterobacteria > Serratia)
Genes are placed on KEGG's reference pathway by orthology. The organism may not use every step.

Reaction sequence 1:
(1) Chorismate <=> 4-Hydroxybenzoate. 4-Hydroxybenzoate + Pyruvate <=> Chorismate (R01302, EC 4.1.3.40). Catalysed by chorismate lyase: ubiC (NLX84_22690).
(2) 4-Hydroxybenzoate + all-trans-Polyprenyl diphosphate => 4-Hydroxy-3-polyprenylbenzoate. all-trans-Polyprenyl diphosphate + 4-Hydroxybenzoate <=> 4-Hydroxy-3-polyprenylbenzoate + Diphosphate (R05000, EC 2.5.1.39). Catalysed by 4-hydroxybenzoate polyprenyltransferase: ubiA (NLX84_22685).
(3) 4-Hydroxy-3-polyprenylbenzoate => 2-Polyprenylphenol. 2-Polyprenylphenol + CO2 <=> 4-Hydroxy-3-polyprenylbenzoate (R04985, EC 4.1.1.98). Catalysed by 4-hydroxy-3-polyprenylbenzoate decarboxylase: ubiD (NLX84_01015); flavin prenyltransferase: NLX84_02630.
(4) 2-Polyprenylphenol => 2-Polyprenyl-6-hydroxyphenol. 2-Polyprenylphenol + NADPH + H+ + Oxygen <=> 2-Polyprenyl-6-hydroxyphenol + NADP+ + H2O (R08768, EC 1.14.13.240). Catalysed by 2-polyprenylphenol 6-hydroxylase: ubiI (NLX84_20415).
(5) 2-Polyprenyl-6-hydroxyphenol => 2-Polyprenyl-6-methoxyphenol. 2-Polyprenyl-6-hydroxyphenol + S-Adenosyl-L-methionine <=> 2-Polyprenyl-6-methoxyphenol + S-Adenosyl-L-homocysteine (R08769, EC 2.1.1.222). Catalysed by 2-polyprenyl-6-hydroxyphenyl methylase / 3-demethylubiquinone-9 3-methyltransferase: ubiG (NLX84_16945).
(6) 2-Polyprenyl-6-methoxyphenol => 2-Methoxy-6-all-trans-polyprenyl-1,4-benzoquinol. 2-Polyprenyl-6-methoxyphenol + Oxygen <=> 2-Methoxy-6-all-trans-polyprenyl-1,4-benzoquinol + H2O (R12658, EC 1.14.13.-). Catalysed by 2-octaprenyl-6-methoxyphenol hydroxylase: ubiH (NLX84_20420).
(7) 2-Methoxy-6-all-trans-polyprenyl-1,4-benzoquinol => 5-Methoxy-2-methyl-3-(all-trans-polyprenyl)benzene-1,4-diol. S-Adenosyl-L-methionine + 2-Methoxy-6-all-trans-polyprenyl-1,4-benzoquinol <=> S-Adenosyl-L-homocysteine + 5-Methoxy-2-methyl-3-(all-trans-polyprenyl)benzene-1,4-diol (R09737, EC 2.1.1.201). Catalysed by demethylmenaquinone methyltransferase / 2-methoxy-6-polyprenyl-1,4-benzoquinol methylase: ubiE (NLX84_00965).
(8) 5-Methoxy-2-methyl-3-(all-trans-polyprenyl)benzene-1,4-diol => 3-Demethylubiquinol. 5-Methoxy-2-methyl-3-(all-trans-polyprenyl)benzene-1,4-diol + Reduced acceptor + Oxygen <=> 3-Demethylubiquinol + Acceptor + H2O (R12067, EC 1.14.99.60). Catalysed by 3-demethoxyubiquinol 3-hydroxylase: ubiF (NLX84_05875).
(9) 3-Demethylubiquinol => Ubiquinol. S-Adenosyl-L-methionine + 3-Demethylubiquinol <=> S-Adenosyl-L-homocysteine + Ubiquinol (R12657, EC 2.1.1.64). Catalysed by 2-polyprenyl-6-hydroxyphenyl methylase / 3-demethylubiquinone-9 3-methyltransferase: ubiG.

Reaction sequence 2:
(1) Chorismate <=> 4-Hydroxybenzoate. Reaction R01302 (ubiC), as in step 1 of reaction sequence 1.
(2) 4-Hydroxybenzoate + all-trans-Polyprenyl diphosphate => 4-Hydroxy-3-polyprenylbenzoate. Reaction R05000 (ubiA), as in step 2 of reaction sequence 1.
(3) 4-Hydroxy-3-polyprenylbenzoate => 2-Polyprenylphenol. Reaction R04985 (ubiD, NLX84_02630), as in step 3 of reaction sequence 1.
(4) 2-Polyprenylphenol => 2-Polyprenyl-6-hydroxyphenol. 2-Polyprenylphenol + Prephenate + Acceptor <=> 2-Polyprenyl-6-hydroxyphenol + Phenylpyruvate + CO2 + Reduced acceptor (R13439, EC 1.97.1.15). Catalysed by 2-(all-trans-polyprenyl)phenol 6-hydroxylase (prephenate) UbiU: NLX84_02035; 2-(all-trans-polyprenyl)phenol 6-hydroxylase (prephenate) UbiV: NLX84_02030.
(5) 2-Polyprenyl-6-hydroxyphenol => 2-Polyprenyl-6-methoxyphenol. Reaction R08769 (ubiG), as in step 5 of reaction sequence 1.
(6) 2-Polyprenyl-6-methoxyphenol => 2-Methoxy-6-all-trans-polyprenyl-1,4-benzoquinol. 2-Polyprenyl-6-methoxyphenol + Prephenate + Acceptor <=> 2-Methoxy-6-all-trans-polyprenyl-1,4-benzoquinol + Phenylpyruvate + CO2 + Reduced acceptor (R13440, EC 1.97.1.15). Catalysed by 2-(all-trans-polyprenyl)phenol 6-hydroxylase (prephenate) UbiU: NLX84_02035; 2-(all-trans-polyprenyl)phenol 6-hydroxylase (prephenate) UbiV: NLX84_02030.
(7) 2-Methoxy-6-all-trans-polyprenyl-1,4-benzoquinol => 5-Methoxy-2-methyl-3-(all-trans-polyprenyl)benzene-1,4-diol. Reaction R09737 (ubiE), as in step 7 of reaction sequence 1.
(8) 5-Methoxy-2-methyl-3-(all-trans-polyprenyl)benzene-1,4-diol => 3-Demethylubiquinol. 5-Methoxy-2-methyl-3-(all-trans-polyprenyl)benzene-1,4-diol + Prephenate + Acceptor <=> 3-Demethylubiquinol + Phenylpyruvate + CO2 + Reduced acceptor (R13441, EC 1.97.1.15). Catalysed by 2-(all-trans-polyprenyl)phenol 6-hydroxylase (prephenate) UbiU: NLX84_02035; 2-(all-trans-polyprenyl)phenol 6-hydroxylase (prephenate) UbiV: NLX84_02030.
(9) 3-Demethylubiquinol => Ubiquinol. Reaction R12657 (ubiG), as in step 9 of reaction sequence 1.

Reaction sequence 3:
(1) Chorismate <=> Isochorismate (R01717, EC 5.4.4.2). Catalysed by isochorismate synthase: NLX84_01365, NLX84_16090.
(2) Isochorismate => 2-Succinyl-5-enolpyruvyl-6-hydroxy-3-cyclohexene-1-carboxylate. Isochorismate + 2-Oxoglutarate <=> 2-Succinyl-5-enolpyruvyl-6-hydroxy-3-cyclohexene-1-carboxylate + CO2 (R08165, EC 2.2.1.9). Catalysed by 2-succinyl-5-enolpyruvyl-6-hydroxy-3-cyclohexene-1-carboxylate synthase: menD (NLX84_17020).
(3) 2-Succinyl-5-enolpyruvyl-6-hydroxy-3-cyclohexene-1-carboxylate => (1R,6R)-6-Hydroxy-2-succinylcyclohexa-2,4-diene-1-carboxylate. 2-Succinyl-5-enolpyruvyl-6-hydroxy-3-cyclohexene-1-carboxylate <=> (1R,6R)-6-Hydroxy-2-succinylcyclohexa-2,4-diene-1-carboxylate + Pyruvate (R08166, EC 4.2.99.20). Catalysed by 2-succinyl-6-hydroxy-2,4-cyclohexadiene-1-carboxylate synthase: menH (NLX84_17015).
(4) (1R,6R)-6-Hydroxy-2-succinylcyclohexa-2,4-diene-1-carboxylate => 2-Succinylbenzoate. 2-Succinylbenzoate + H2O <=> (1R,6R)-6-Hydroxy-2-succinylcyclohexa-2,4-diene-1-carboxylate (R04031, EC 4.2.1.113). Catalysed by o-succinylbenzoate synthase: menC (NLX84_17005).
(5) 2-Succinylbenzoate => 2-Succinylbenzoyl-CoA. ATP + 2-Succinylbenzoate + CoA <=> AMP + Diphosphate + 2-Succinylbenzoyl-CoA (R04030, EC 6.2.1.26). Catalysed by o-succinylbenzoate---CoA ligase: menE (NLX84_17000).
(6) 2-Succinylbenzoyl-CoA <=> 1,4-Dihydroxy-2-naphthoyl-CoA. 2-Succinylbenzoyl-CoA <=> 1,4-Dihydroxy-2-naphthoyl-CoA + H2O (R07263, EC 4.1.3.36). Catalysed by naphthoate synthase: menB (NLX84_17010).
(7) 1,4-Dihydroxy-2-naphthoyl-CoA => 1,4-Dihydroxy-2-naphthoate. 1,4-Dihydroxy-2-naphthoyl-CoA + H2O <=> 1,4-Dihydroxy-2-naphthoate + CoA (R07262, EC 3.1.2.28). Catalysed by 1,4-dihydroxy-2-naphthoyl-CoA hydrolase: menI (NLX84_11105).
(8) 1,4-Dihydroxy-2-naphthoate + all-trans-Polyprenyl diphosphate => Demethylmenaquinol. all-trans-Polyprenyl diphosphate + 1,4-Dihydroxy-2-naphthoate <=> Demethylmenaquinol + Diphosphate + CO2 (R10757, EC 2.5.1.74). Catalysed by 1,4-dihydroxy-2-naphthoate polyprenyltransferase: NLX84_24295.
(9) Demethylmenaquinol => Menaquinol. Demethylmenaquinol + S-Adenosyl-L-methionine <=> Menaquinol + S-Adenosyl-L-homocysteine (R09736, EC 2.1.1.163). Catalysed by demethylmenaquinone methyltransferase / 2-methoxy-6-polyprenyl-1,4-benzoquinol methylase: ubiE.

Further reactions:
- Phylloquinone => Phylloquinol. Phylloquinone + NADH + H+ <=> Phylloquinol + NAD+ (R03816, EC 1.6.5.2). Catalysed by NAD(P)H dehydrogenase (quinone): NLX84_04570; NAD(P)H dehydrogenase (quinone): NLX84_05655, wrbA (NLX84_08905).
- Links 2-Polyprenyl-3-methyl-6-methoxy-1,4-benzoquinone and 2-Polyprenyl-3-methyl-5-hydroxy-6-methoxy-1,4-benzoquinone. 2-Polyprenyl-3-methyl-6-methoxy-1,4-benzoquinone + Reduced acceptor + Oxygen <=> 2-Polyprenyl-3-methyl-5-hydroxy-6-methoxy-1,4-benzoquinone + Acceptor + H2O (R08775, EC 1.14.13.-). Catalysed by 3-demethoxyubiquinol 3-hydroxylase: ubiF.
- Menaquinone => Menaquinol. Menaquinone + H+ + NADH <=> Menaquinol + NAD+ (R02964, EC 1.6.5.2). Catalysed by NAD(P)H dehydrogenase (quinone): NLX84_04570; NAD(P)H dehydrogenase (quinone): NLX84_05655, wrbA.
- 2-Polyprenyl-6-methoxyphenol + Oxygen <=> 2-Polyprenyl-6-methoxy-1,4-benzoquinone + H2O (R08773, EC 1.14.13.-). Catalysed by 2-octaprenyl-6-methoxyphenol hydroxylase: ubiH.
- 2-Polyprenyl-6-methoxy-1,4-benzoquinone + S-Adenosyl-L-methionine <=> 2-Polyprenyl-3-methyl-6-methoxy-1,4-benzoquinone + S-Adenosyl-L-homocysteine (R08774). Catalysed by demethylmenaquinone methyltransferase / 2-methoxy-6-polyprenyl-1,4-benzoquinol methylase: ubiE.

Other genes on the map:
- NLX84_02040: SCP2 domain-containing protein [K24843]

The pathway described above: Ubiquinone and other terpenoid-quinone biosynthesis - Serratia nematodiphila
KEGG pathway snem00130
Class: Metabolism > Metabolism of cofactors and vitamins

Ubiquinone (UQ), also called coenzyme Q, and plastoquinone (PQ) are electron carriers in oxidative phosphorylation and photosynthesis, respectively. The quinoid nucleus of ubiquinone is derived from the shikimate pathway; 4-hydroxybenzoate is directly formed from chorismate in bacteria, while it can be formed from either chorismate or tyrosine in yeast. The following biosynthesis of terpenoid moiety involves reactions of prenylation, decarboxylation, and three hydroxylations alternating with three methylations. The order of these reactions are somewhat different between bacteria and yeast. Phylloquinone (vitamin K1), menaquinone (vitamin K2), and tocopherol (vitamin E) are fat-soluble vitamins. Phylloquinone is a compound present in all photosynthetic plants serving as a cofactor for photosystem I-mediated electron transport. Menaquinone is an obligatory component of the electron-transfer pathway in bacteria.

Modules complete in this genome:
- Ubiquinone biosynthesis, prokaryotes, chorismate (+ polyprenyl-PP) => ubiquinol (M00117)
- Ubiquinone biosynthesis, O2-independent, prokaryotes, chorismate (+ polyprenyl-PP) => ubiquinol (M00989)
